Peptidoglycan biosynthesis in Mesorhizobium tianshanense

Class: Cell wall biogenesis. Proteins placed by automatic annotation (unreviewed entries).

Member: D-alanine--D-alanine ligase (EC 6.3.2.4). Genes: ddl (IQ26_05537, A0A562N6X7), ddl (IQ26_03933, A0A562NNC0)
  2 D-alanine + ATP = D-alanyl-D-alanine + ADP + phosphate + H(+) [RHEA:11224]
Member: UDP-N-acetylmuramate dehydrogenase (EC 1.3.1.98). Genes: murB (IQ26_03934, A0A562NN92)
  UDP-N-acetyl-alpha-D-muramate + NADP(+) = UDP-N-acetyl-3-O-(1-carboxyvinyl)-alpha-D-glucosamine + NADPH + H(+) [RHEA:12248]
Member: glutamate racemase (EC 5.1.1.3). Genes: murI (IQ26_01358, A0A562PAA6)
  L-glutamate = D-glutamate [RHEA:12813]
Member: UDP-N-acetylmuramoyl-L-alanine--D-glutamate ligase (EC 6.3.2.9). Genes: murD (IQ26_03938, A0A562NN93)
  UDP-N-acetyl-alpha-D-muramoyl-L-alanine + D-glutamate + ATP = UDP-N-acetyl-alpha-D-muramoyl-L-alanyl-D-glutamate + ADP + phosphate + H(+) [RHEA:16429]
Member: UDP-N-acetylglucosamine 1-carboxyvinyltransferase (EC 2.5.1.7). Genes: murA (IQ26_02842, A0A562NWW4)
  phosphoenolpyruvate + UDP-N-acetyl-alpha-D-glucosamine = UDP-N-acetyl-3-O-(1-carboxyvinyl)-alpha-D-glucosamine + phosphate [RHEA:18681]
Member: UDP-N-acetylmuramate--L-alanine ligase (EC 6.3.2.8). Genes: murC (IQ26_03935, A0A562NPK5)
  UDP-N-acetyl-alpha-D-muramate + L-alanine + ATP = UDP-N-acetyl-alpha-D-muramoyl-L-alanine + ADP + phosphate + H(+) [RHEA:23372]
Member: UDP-N-acetylmuramoyl-L-alanyl-D-glutamate--2,6-diaminopimelate ligase (EC 6.3.2.13). Genes: murE (IQ26_03941, A0A562NNA9)
  UDP-N-acetyl-alpha-D-muramoyl-L-alanyl-D-glutamate + meso-2,6-diaminopimelate + ATP = UDP-N-acetyl-alpha-D-muramoyl-L-alanyl-gamma-D-glutamyl-meso-2,6-diaminopimelate + ADP + phosphate + H(+) [RHEA:23676]
Member: peptidoglycan glycosyltransferase (EC 2.4.99.28). Genes: IQ26_03517 (A0A562NR48), IQ26_02922 (A0A562NW68), IQ26_02709 (A0A562P0D1), IQ26_01216 (A0A562P8K6), mtgA (IQ26_00118, A0A562PFF7)
  [GlcNAc-(1->4)-Mur2Ac(oyl-L-Ala-gamma-D-Glu-L-Lys-D-Ala-D-Ala)](n)-di-trans,octa-cis-undecaprenyl diphosphate + beta-D-GlcNAc-(1->4)-Mur2Ac(oyl-L-Ala-gamma-D-Glu-L-Lys-D-Ala-D-Ala)-di-trans,octa-cis-undecaprenyl diphosphate = [GlcNAc-(1->4)-Mur2Ac(oyl-L-Ala-gamma-D-Glu-L-Lys-D-Ala-D-Ala)](n+1)-di-trans,octa-cis-undecaprenyl diphosphate + di-trans,octa-cis-undecaprenyl diphosphate + H(+) [RHEA:23708]
Member: UDP-N-acetylmuramoyl-tripeptide--D-alanyl-D-alanine ligase (EC 6.3.2.10). Genes: murF (IQ26_03940, A0A562NNT0)
  D-alanyl-D-alanine + UDP-N-acetyl-alpha-D-muramoyl-L-alanyl-gamma-D-glutamyl-meso-2,6-diaminopimelate + ATP = UDP-N-acetyl-alpha-D-muramoyl-L-alanyl-gamma-D-glutamyl-meso-2,6-diaminopimeloyl-D-alanyl-D-alanine + ADP + phosphate + H(+) [RHEA:28374]
Member: phospho-N-acetylmuramoyl-pentapeptide-transferase (EC 2.7.8.13). Genes: mraY (IQ26_03939, A0A562NNK3)
  UDP-N-acetyl-alpha-D-muramoyl-L-alanyl-gamma-D-glutamyl-meso-2,6-diaminopimeloyl-D-alanyl-D-alanine + di-trans,octa-cis-undecaprenyl phosphate = di-trans,octa-cis-undecaprenyl diphospho-N-acetyl-alpha-D-muramoyl-L-alanyl-D-glutamyl-meso-2,6-diaminopimeloyl-D-alanyl-D-alanine + UMP [RHEA:28386]
Member: undecaprenyldiphospho-muramoylpentapeptide beta-N-acetylglucosaminyltransferase (EC 2.4.1.227). Genes: murG (IQ26_03936, A0A562NN77)
  di-trans,octa-cis-undecaprenyl diphospho-N-acetyl-alpha-D-muramoyl-L-alanyl-D-glutamyl-meso-2,6-diaminopimeloyl-D-alanyl-D-alanine + UDP-N-acetyl-alpha-D-glucosamine = di-trans,octa-cis-undecaprenyl diphospho-[N-acetyl-alpha-D-glucosaminyl-(1->4)]-N-acetyl-alpha-D-muramoyl-L-alanyl-D-glutamyl-meso-2,6-diaminopimeloyl-D-alanyl-D-alanine + UDP + H(+) [RHEA:31227]
Other members. Genes: IQ26_07062 (A0A562MIS3), IQ26_06219 (A0A562MZ66), IQ26_05996 (A0A562N3D2), IQ26_05914 (A0A562N3H4), murJ (IQ26_05908, A0A562N4E9), IQ26_05599 (A0A562N6M3), IQ26_05307 (A0A562N809), IQ26_04866 (A0A562ND81), IQ26_04584 (A0A562NGX9), IQ26_03961 (A0A562NMQ3), IQ26_04075 (A0A562NPA9), IQ26_03091 (A0A562NV75), IQ26_02729 (A0A562NWY7), IQ26_02014 (A0A562P3Y4), IQ26_01941 (A0A562P427), IQ26_01839 (A0A562P5C6), IQ26_00896 (A0A562PBX9), IQ26_00533 (A0A562PEE9), IQ26_00223 (A0A562PFP7)
